Cofactor and Prosthetic Group Biosynthesis in Mycetocola miduiensis CGMCC 1 11101
Subsystem of EMBL GEMs Mycetocola miduiensis CGMCC 1 11101, a genome-scale metabolic model of Mycetocola miduiensis CGMCC 1 11101. It holds 95 reactions and 82 genes.
The model file names no subsystems; reactions are grouped by the subsystem or pathway that their identifiers have in BiGG, VMH, KEGG or MetaCyc, so a group may be only a fragment of its pathway.

- 4-amino-4-deoxychorismate → 4-Aminobenzoate + H+ + Pyruvate in the cytosol. 4-aminobenzoate synthase (EC 4.1.3.38), encoded by WP_090712515.1 or WP_090712950.1.
- 4-Aminobenzoate + 6-hydroxymethyl-dihydropterin pyrophosphate → Dihydropteroate + Diphosphate in the cytosol. Dihydropteroate synthase (EC 2.5.1.15), encoded by WP_090710782.1 or WP_090713053.1.
- ATP + Dihydropteroate + L-Glutamate → ADP + 7,8-Dihydrofolate + H+ + Phosphate in the cytosol. Dihydrofolate synthase (EC 6.3.2.17), encoded by WP_090709510.1.
- 7,8-Dihydrofolate + H+ + NADPH ⇌ NADP+ + 5,6,7,8-Tetrahydrofolate in the cytosol. Dihydrofolate reductase (EC 1.5.1.3), encoded by WP_090710870.1 or WP_090711552.1.
- Glyceraldehyde 3-phosphate + H+ + Pyruvate → CO2 + 1-deoxy-D-xylulose 5-phosphate in the cytosol. 1-deoxy-D-xylulose 5-phosphate synthase (EC 2.2.1.7), encoded by WP_090711799.1.
- 1-deoxy-D-xylulose 5-phosphate + H+ + NADPH → 2-C-methyl-D-erythritol 4-phosphate + NADP+ in the cytosol. 1-deoxy-D-xylulose reductoisomerase (EC 1.1.1.267), encoded by WP_090710997.1.
- 2-C-methyl-D-erythritol 4-phosphate + CTP + H+ → 4-(cytidine 5'-diphospho)-2-C-methyl-D-erythritol + Diphosphate in the cytosol. 2-C-methyl-D-erythritol 4-phosphate cytidylyltransferase (EC 2.7.7.60), no gene assigned.
- 4-(cytidine 5'-diphospho)-2-C-methyl-D-erythritol + ATP → 2-phospho-4-(cytidine 5'-diphospho)-2-C-methyl-D-erythritol + ADP + H+ in the cytosol. 4-(cytidine 5'-diphospho)-2-C-methyl-D-erythritol kinase (EC 2.7.1.148), encoded by WP_090712712.1.
- 2-phospho-4-(cytidine 5'-diphospho)-2-C-methyl-D-erythritol → 2-C-methyl-D-erythritol 2,4-cyclodiphosphate + CMP in the cytosol. 2-C-methyl-D-erythritol 2,4-cyclodiphosphate synthase (EC 4.6.1.12), encoded by WP_090713016.1.
- 2-C-methyl-D-erythritol 2,4-cyclodiphosphate + NADH → 1-hydroxy-2-methyl-2-(E)-butenyl 4-diphosphate + H2O + NAD+ in the cytosol. 2C-methyl-D-erythritol 2,4 cyclodiphosphate dehydratase, encoded by WP_090710983.1.
- H+ + 1-hydroxy-2-methyl-2-(E)-butenyl 4-diphosphate + NADH → Dimethylallyl diphosphate + H2O + NAD+ in the cytosol. 1-hydroxy-2-methyl-2-(E)-butenyl 4-diphosphate reductase (dmpp) (EC 1.17.1.2), encoded by WP_090712620.1 or WP_090712880.1.
- Dimethylallyl diphosphate + Isopentenyl diphosphate → Geranyl diphosphate + Diphosphate in the cytosol. Dimethylallyltranstransferase (EC 2.5.1.1), encoded by WP_090708206.1 or WP_090708482.1.
- Geranyl diphosphate + Isopentenyl diphosphate → Farnesyl diphosphate + Diphosphate in the cytosol. Geranyltranstransferase (EC 2.5.1.10), encoded by WP_090708206.1 or WP_090708482.1 or WP_090712636.1.
- Farnesyl diphosphate + 5 Isopentenyl diphosphate → All-trans-Octaprenyl diphosphate + 5 Diphosphate in the cytosol. Octaprenyl pyrophosphate synthase (EC 2.5.1.90), encoded by WP_090708206.1.
- 1,4-Dihydroxy-2-naphthoate + All-trans-Octaprenyl diphosphate → 2-Demethylmenaquinone 8 + CO2 + H+ + Diphosphate in the cytosol. 1,4-dihydroxy-2-naphthoate octaprenyltransferase, encoded by WP_090708221.1.
- 2-Demethylmenaquinone 8 + S-Adenosyl-L-methionine → S-Adenosyl-L-homocysteine + H+ + Menaquinone 8 in the cytosol. S-adenosylmethione:2-demethylmenaquinone methyltransferase, encoded by WP_090709217.1 or WP_090709490.1.
- L-Aspartate + Menaquinone 8 → H+ + Iminoaspartate + Menaquinol 8 in the cytosol. L-aspartate oxidase, encoded by WP_090712573.1.
- Dihydroxyacetone phosphate + Iminoaspartate → 2 H2O + Phosphate + Quinolinate in the cytosol. Quinolinate synthase (EC 2.5.1.72), encoded by WP_090712571.1.
- 2 H+ + 5-Phospho-alpha-D-ribose 1-diphosphate + Quinolinate → CO2 + Nicotinate D-ribonucleotide + Diphosphate in the cytosol. Nicotinate-nucleotide diphosphorylase (carboxylating) (EC 2.4.2.19), encoded by WP_090712575.1.
- Isopentenyl diphosphate ⇌ Dimethylallyl diphosphate in the cytosol. Isopentenyl-diphosphate D-isomerase (EC 5.3.3.2), encoded by WP_090708480.1.
- H+ + 1-hydroxy-2-methyl-2-(E)-butenyl 4-diphosphate + NADH → H2O + Isopentenyl diphosphate + NAD+ in the cytosol. 1-hydroxy-2-methyl-2-(E)-butenyl 4-diphosphate reductase (ipdp) (EC 1.17.1.2), encoded by WP_090712620.1 or WP_090712880.1.
- 1-deoxy-D-xylulose 5-phosphate + NAD+ + O-Phospho-4-hydroxy-L-threonine → CO2 + H+ + 2 H2O + NADH + Pyridoxine 5'-phosphate + Phosphate in the cytosol. Pyridoxine 5'-phosphate synthase, no gene assigned.
- O2 + Pyridoxine 5'-phosphate → Hydrogen peroxide + Pyridoxal 5'-phosphate in the cytosol. Pyridoxine 5'-phosphate oxidase (EC 1.4.3.5), encoded by WP_090710913.1 or WP_090711537.1.
- D-Alanine + Pyridoxal 5'-phosphate → Pyridoxamine 5'-phosphate + Pyruvate in the cytosol. D-alanine transaminase, no gene assigned.
- H2O + Pyridoxamine 5'-phosphate → Phosphate + Pyridoxamine in the cytosol. Hypothetical enyme (EC 3.1.3.74), encoded by WP_090710509.1.
- H2O + O2 + Pyridoxamine 5'-phosphate → Hydrogen peroxide + Ammonium + Pyridoxal 5'-phosphate in the cytosol. Pyridoxamine 5'-phosphate oxidase (EC 1.4.3.5), encoded by WP_090710913.1 or WP_090711537.1.
- H2O + Pyridoxal 5'-phosphate → Phosphate + Pyridoxal in the cytosol. Pyridoxal 5-phosphate phosphatase (EC 3.1.3.74), encoded by WP_090708355.1 or WP_090710509.1.
- ATP + Pyridoxal → ADP + H+ + Pyridoxal 5'-phosphate in the cytosol. Pyridoxal kinase (EC 2.7.1.35), no gene assigned.
- H2O + Pyridoxine 5'-phosphate → Phosphate + Pyridoxine in the cytosol. Pyridoxine 5-phosphate phosphatase (EC 3.1.3.74), encoded by WP_090708355.1 or WP_090710509.1.
- L-Aspartate + H+ → Beta-Alanine + CO2 in the cytosol. Aspartate 1-decarboxylase (EC 4.1.1.15), encoded by WP_090710990.1 or WP_090712430.1.
- Beta-Alanine + ATP + (R)-Pantoate → AMP + H+ + (R)-Pantothenate + Diphosphate in the cytosol. Pantothenate synthase (EC 6.3.2.1), encoded by WP_090710714.1.
- ATP + (R)-Pantothenate → D-4'-Phosphopantothenate + ADP + H+ in the cytosol. Pantothenate kinase (EC 2.7.1.33), encoded by WP_090712371.1.
- D-4'-Phosphopantothenate + CTP + L-Cysteine → N-((R)-4-Phosphopantothenoyl)-L-cysteine + CMP + H+ + Diphosphate in the cytosol. Phosphopantothenate-cysteine ligase (EC 6.3.2.5), encoded by WP_090712958.1.
- N-((R)-4-Phosphopantothenoyl)-L-cysteine + H+ → CO2 + Pantetheine 4'-phosphate in the cytosol. Phosphopantothenoylcysteine decarboxylase (EC 4.1.1.36), encoded by WP_090712958.1.
- ATP + H+ + Pantetheine 4'-phosphate → Dephospho-CoA + Diphosphate in the cytosol. Pantetheine-phosphate adenylyltransferase (EC 2.7.7.3), encoded by WP_090709324.1.
- ATP + Dephospho-CoA → ADP + CoA + H+ in the cytosol. Dephospho-CoA kinase (EC 2.7.1.24), encoded by WP_090712884.1.
- L-Aspartate + Ubiquinone-8 → H+ + Iminoaspartate + Ubiquinol-8 in the cytosol. L-aspartate oxidase, encoded by WP_090712573.1.
- L-Aspartate + Fumarate → H+ + Iminoaspartate + Succinate in the cytosol. L-aspartate oxidase (EC 1.5.99), encoded by WP_090712573.1.
- L-Aspartate + O2 → H+ + Hydrogen peroxide + Iminoaspartate in the cytosol. L-aspartate oxidase (EC 1.4.3.16), encoded by WP_090712573.1.
- D-Ribulose 5-phosphate → 3,4-dihydroxy-2-butanone 4-phosphate + Formate + H+ in the cytosol. 3,4-Dihydroxy-2-butanone-4-phosphate synthase (EC 4.1.99.12), encoded by WP_090707784.1.
- 4-(1-D-Ribitylamino)-5-aminouracil + 3,4-dihydroxy-2-butanone 4-phosphate → 6,7-Dimethyl-8-(1-D-ribityl)lumazine + 2 H2O + Phosphate in the cytosol. Riboflavin synthase (EC 2.5.1.78), encoded by WP_090707782.1 and WP_090707785.1.
- 2 6,7-Dimethyl-8-(1-D-ribityl)lumazine → 4-(1-D-Ribitylamino)-5-aminouracil + Riboflavin in the cytosol. Riboflavin synthase (EC 2.5.1.9), encoded by WP_090707782.1 and WP_090707785.1.
- ATP + Riboflavin → ADP + FMN + H+ in the cytosol. Riboflavin kinase (EC 2.7.1.26), encoded by WP_090710199.1 or WP_090710962.1.
- ATP + FMN + H+ → FAD + Diphosphate in the cytosol. FMN adenylyltransferase (EC 2.7.7.2), encoded by WP_090710962.1.
- FMN + H+ + NADH → Reduced FMN + NAD+ in the cytosol. FMN reductase (EC 1.5.1.42), encoded by WP_090710905.1 or WP_090711234.1 or WP_090713095.1.
- FMN + H+ + NADPH → Reduced FMN + NADP+ in the cytosol. FMN reductase (EC 1.5.1.39), encoded by WP_090710905.1 or WP_090713095.1.
- D-Erythrose 4-phosphate + H2O + NAD+ ⇌ 4-Phospho-D-erythronate + 2 H+ + NADH in the cytosol. Erythrose 4-phosphate dehydrogenase (EC 1.2.1.72), no gene assigned.
- 4-Phospho-D-erythronate + NAD+ ⇌ H+ + NADH + 2-Oxo-3-hydroxy-4-phosphobutanoate in the cytosol. Erythronate 4-phosphate (4per) dehydrogenase (EC 1.1.1.290), no gene assigned.
- L-Glutamate + 2-Oxo-3-hydroxy-4-phosphobutanoate ⇌ 2-Oxoglutarate + O-Phospho-4-hydroxy-L-threonine in the cytosol. O-Phospho-4-hydroxy-L-threonine:2-oxoglutarate aminotransferase (EC 2.6.1.52), encoded by WP_090713063.1.
- 2-Oxoglutarate + H+ + Thiamine diphosphate → CO2 + Succinate semialdehyde-thiamin diphosphate anion in the cytosol. 2-oxoglutarate decarboxylase (EC 4.1.1.71), encoded by WP_090708218.1.
- Isochorismate + Succinate semialdehyde-thiamin diphosphate anion → 2-Succinyl-6-hydroxy-2,4-cyclohexadiene-1-carboxylate + Pyruvate + Thiamine diphosphate in the cytosol. 2-succinyl-6-hydroxy-2,4-cyclohexadiene 1-carboxylate synthase, encoded by WP_090708218.1.
- 2-Succinyl-6-hydroxy-2,4-cyclohexadiene-1-carboxylate → H2O + O-Succinylbenzoate in the cytosol. O-succinylbenzoate-CoA synthase (EC 4.2.1.113), encoded by WP_090708031.1 or WP_090708225.1.
- ATP + CoA + O-Succinylbenzoate → AMP + Diphosphate + O-Succinylbenzoyl-CoA in the cytosol. O-succinylbenzoate-CoA ligase (EC 6.2.1.26), encoded by WP_090708223.1.
- O-Succinylbenzoyl-CoA → CoA + 1,4-Dihydroxy-2-naphthoate in the cytosol. Naphthoate synthase (EC 4.1.3.36), encoded by WP_090708224.1.
- H2O + O-Phospho-4-hydroxy-L-threonine → 4-Hydroxy-L-threonine + Phosphate in the cytosol. 4-Hydroxy-L-threonine synthase (EC 4.2.3.1), encoded by WP_090711061.1.
- 4-Hydroxy-L-threonine + ATP → ADP + H+ + O-Phospho-4-hydroxy-L-threonine in the cytosol. 4-Hydroxy-L-threonine kinase (EC 2.7.1), no gene assigned.
- ATP + GDP → AMP + H+ + Guanosine 3',5'-bis(diphosphate) in the cytosol. GDP diphosphokinase (EC 2.7.6.5), no gene assigned.
- H2O + Guanosine 3',5'-bis(diphosphate) → GDP + Diphosphate in the cytosol. Guanosine-3',5'-bis(diphosphate) 3'-diphosphatase (EC 3.1.7.2), encoded by WP_090712682.1.
- Oxidized glutathione + H+ + NADPH ⇌ 2 Reduced glutathione + NADP+ in the cytosol. Glutathione oxidoreductase (EC 1.8.1.7), no gene assigned.
- Formaldehyde + Reduced glutathione ⇌ Hydroxymethylglutathione in the cytosol. Formaldehyde glutathione ligase (spontaneous) (EC 4.4.1.22), spontaneous (no gene).
- Hydroxymethylglutathione + NAD+ ⇌ S-Formylglutathione + H+ + NADH in the cytosol. Formaldehyde dehydrogenase (EC 1.1.1, 1.1.1.284), encoded by WP_090710115.1.
- S-Formylglutathione + H2O → Formate + Reduced glutathione + H+ in the cytosol. S-Formylglutathione hydralase (EC 3.1.2.12), no gene assigned.
- GTP + H2O → 2-Amino-4-hydroxy-6-(erythro-1,2,3-trihydroxypropyl)dihydropteridine triphosphate + Formate + H+ in the cytosol. GTP cyclohydrolase I (EC 3.5.4.16), encoded by WP_090710701.1.
- 2-Amino-4-hydroxy-6-(erythro-1,2,3-trihydroxypropyl)dihydropteridine triphosphate + H2O → Dihydroneopterin monophosphate + H+ + Diphosphate in the cytosol. Dihydroneopterin triphosphate pyrophosphatase (EC 3.6.1.67), encoded by WP_090708775.1 or WP_090710635.1.
- Dihydroneopterin monophosphate + H2O → Dihydroneopterin + Phosphate in the cytosol. Dihydroneopterin monophosphate dephosphorylase (EC 3.6.1.-), encoded by WP_090708775.1 or WP_090710635.1.
- Dihydroneopterin ⇌ 6-hydroxymethyl dihydropterin + Glycolaldehyde in the cytosol. Dihydroneopterin aldolase reversible (EC 4.1.2.25), encoded by WP_090710705.1.
- 6-hydroxymethyl dihydropterin + ATP → 6-hydroxymethyl-dihydropterin pyrophosphate + AMP + H+ in the cytosol. 6-hydroxymethyl-dihydropterin pyrophosphokinase (EC 2.7.6.3), no gene assigned.
- GTP + 3 H2O → 2,5-Diamino-6-(ribosylamino)-4-(3H)-pyrimidinone 5'-phosphate + Formate + 2 H+ + Diphosphate in the cytosol. GTP cyclohydrolase II (25drapp) (EC 3.5.4.25), no gene assigned.
- 2,5-Diamino-6-(ribosylamino)-4-(3H)-pyrimidinone 5'-phosphate + H+ + H2O → 5-Amino-6-(5'-phosphoribosylamino)uracil + Ammonium in the cytosol. Diaminohydroxyphosphoribosylaminopryrimidine deaminase (25drapp) (EC 3.5.4.26), encoded by WP_090708866.1.
- 5-Amino-6-(5'-phosphoribosylamino)uracil + H+ + NADPH → 5-Amino-6-(5'-phosphoribitylamino)uracil + NADP+ in the cytosol. 5-amino-6-(5-phosphoribosylamino)uracil reductase (EC 1.1.1.193), encoded by WP_090713055.1.
- 5-Amino-6-(5'-phosphoribitylamino)uracil + H2O → 4-(1-D-Ribitylamino)-5-aminouracil + Phosphate in the cytosol. Pyrimidine phosphatase (EC 3.1.3.-), no gene assigned.
- ATP + GTP → AMP + Guanosine 3'-diphosphate 5'-triphosphate + H+ in the cytosol. GTP diphosphokinase (EC 2.7.6.5), encoded by WP_090708421.1 or WP_090711751.1.
- Guanosine 3'-diphosphate 5'-triphosphate + H2O → GTP + Diphosphate in the cytosol. Guanosine 3'-diphosphate 5'-triphosphate 3'-diphosphatase (EC 3.1.7.2), encoded by WP_090712682.1.
- Chorismate ⇌ Isochorismate in the cytosol. Isochorismate synthase (EC 5.4.4.2), encoded by WP_090708216.1.
- 3-Methyl-2-oxobutanoate + H2O + 5,10-Methylenetetrahydrofolate → 2-Dehydropantoate + 5,6,7,8-Tetrahydrofolate in the cytosol. 3-methyl-2-oxobutanoate hydroxymethyltransferase (EC 2.1.2.11), encoded by WP_090711847.1.
- 2-Dehydropantoate + H+ + NADPH → NADP+ + (R)-Pantoate in the cytosol. 2-dehydropantoate 2-reductase (EC 1.1.1.169), encoded by WP_090709150.1 or WP_090710966.1.
- H2O + NAD+ → AMP + 2 H+ + NMN in the cytosol. NAD diphosphatase (EC 3.6.1.9), encoded by WP_090709405.1 or WP_090709649.1.
- ATP + H+ + NMN → NAD+ + Diphosphate in the cytosol. Nicotinamide-nucleotide adenylyltransferase (EC 2.7.7.18), no gene assigned.
- H2O + NMN → H+ + Nicotinamide + Alpha-D-Ribose 5-phosphate in the cytosol. NMN nucleosidase (EC 3.2.2.14), no gene assigned.
- H2O + Nicotinamide → Nicotinate + Ammonium in the cytosol. Nicotinamidase (EC 3.5.1.19), encoded by WP_090707821.1.
- ATP + NAD+ → ADP + H+ + NADP+ in the cytosol. NAD kinase (EC 2.7.1.23), encoded by WP_090713303.1.
- ATP + Deamino-NAD+ + Ammonium → AMP + H+ + NAD+ + Diphosphate in the cytosol. NAD synthase (nh3) (EC 6.3.1.5), encoded by WP_090709434.1.
- ATP + N Ribosylnicotinamide C11H15N2O5 → ADP + H+ + NMN in the cytosol. Ribosylnicotinamide kinase (EC 2.7.1.22), encoded by WP_090710762.1.
- ATP + Thiamin → ADP + H+ + Thiamin monophosphate in the cytosol. Thiamine kinase (EC 2.7.1.89), no gene assigned.
- ATP + Thiamin monophosphate → ADP + Thiamine diphosphate in the cytosol. Thiamine-phosphate kinase (EC 2.7.4.16), encoded by WP_090709318.1.
- Coproporphyrinogen III + 2 H+ + O2 → 2 CO2 + 2 H2O + Protoporphyrinogen IX in the cytosol. Coproporphyrinogen oxidase (O2 required) (EC 1.3.3.3), encoded by WP_090711996.1.
- 1.5 O2 + Protoporphyrinogen IX → 3 H2O + Protoporphyrin in the cytosol. Protoporphyrinogen oxidase (aerobic) (EC 1.3.3.4), encoded by WP_090708953.1 or WP_090710246.1 or WP_090711047.1.
- Fe2+ + Protoporphyrin → 2 H+ + Protoheme in the cytosol. Ferrochelatase (EC 4.99.1.1), encoded by WP_090708465.1.
- L-Glutamate 1-semialdehyde ⇌ 5-Amino-4-oxopentanoate in the cytosol. Glutamate-1-semialdehyde aminotransferase (EC 5.4.3.8), encoded by WP_090708457.1.
- 2 5-Amino-4-oxopentanoate → H+ + 2 H2O + Porphobilinogen in the cytosol. Porphobilinogen synthase (EC 4.2.1.24), encoded by WP_090708459.1.
- H2O + 4 Porphobilinogen → Hydroxymethylbilane + 4 Ammonium in the cytosol. Hydroxymethylbilane synthase (EC 4.3.1.8), encoded by WP_090708463.1.
- Hydroxymethylbilane → H2O + Uroporphyrinogen III in the cytosol. Uroporphyrinogen-III synthase (EC 4.2.1.75), encoded by WP_090708461.1.
- 4 H+ + Uroporphyrinogen III → 4 CO2 + Coproporphyrinogen III in the cytosol. Uroporphyrinogen decarboxylase (uroporphyrinogen III) (EC 4.1.1.37), encoded by WP_090708473.1.
- L-Glutamyl-tRNA(Glu) + H+ + NADPH → L-Glutamate 1-semialdehyde + NADP+ + TRNA (Glu) in the cytosol. Glutamyl-tRNA reductase (EC 1.2.1.70), encoded by WP_090708491.1.
- ATP + L-Glutamate + TRNA (Glu) → AMP + L-Glutamyl-tRNA(Glu) + Diphosphate in the cytosol. Glutamyl-tRNA synthetase (EC 6.1.1.24), no gene assigned.

Genes: WP_090711061.1, WP_090712515.1, WP_090712950.1, WP_090709217.1, WP_090709490.1, WP_090713055.1, WP_090710990.1, WP_090712430.1, WP_090712573.1, WP_090712712.1, WP_090711996.1, WP_090707784.1, WP_090710870.1, WP_090711552.1, WP_090709510.1, WP_090708221.1, WP_090710705.1, WP_090708866.1, WP_090710782.1, WP_090713053.1, WP_090708206.1, WP_090708482.1, WP_090712620.1, WP_090712880.1, WP_090708775.1, WP_090710635.1, WP_090712884.1, WP_090709150.1, WP_090710966.1, WP_090710997.1, WP_090711799.1, WP_090710115.1, WP_090708465.1, WP_090710962.1, WP_090710905.1, WP_090711234.1, WP_090713095.1, WP_090708457.1, WP_090712682.1, WP_090708491.1, WP_090712636.1, WP_090710701.1, WP_090708421.1, WP_090711751.1, WP_090708463.1, WP_090710509.1, WP_090708216.1, WP_090708480.1, WP_090710983.1, WP_090713016.1, WP_090711847.1, WP_090709405.1, WP_090709649.1, WP_090713303.1, WP_090709434.1, WP_090707821.1, WP_090712575.1, WP_090708224.1, WP_090713063.1, WP_090708218.1, WP_090710714.1, WP_090710913.1, WP_090711537.1, WP_090708355.1, WP_090712371.1, WP_090708459.1, WP_090712958.1, WP_090708953.1, WP_090710246.1, WP_090711047.1, WP_090709324.1, WP_090712571.1, WP_090710199.1, WP_090707782.1, WP_090707785.1, WP_090710762.1, WP_090708223.1, WP_090708031.1, WP_090708225.1, WP_090709318.1, WP_090708461.1, WP_090708473.1